Glycolate biosynthesis in Sphingobium vermicomposti

Class: Organic acid metabolism. Proteins placed by automatic annotation (unreviewed entries).

Sub-pathway: glycolate from 2-phosphoglycolate
Step 1 of 1: phosphoglycolate phosphatase (EC 3.1.3.18). Genes: FHS54_001056 (A0A846M5U0)
  2-phosphoglycolate + H2O = glycolate + phosphate [RHEA:14369]
